AGORA2 Synergistes jonesii 78 1: Unassigned
Organism: Synergistes jonesii 78 1
4 reactions and 5 genes.

- proton + Oxaloacetate → Carbon dioxide + Pyruvate in the cytosol. Oxaloacetate Decarboxylase (EC 1.1.1.38, 1.1.1.40, 4.1.1.-, 4.1.1.3), encoded by EH55_RS00975 or EH55_RS00480. KEGG R00219; MetaNetX MNXR102097.
- ATP + D-glycerate → 3-Phospho-D-glycerate + ADP + proton in the cytosol. ATP:(R)-Glycerate 3-Phosphotransferase Ec:2.7.1.31, encoded by EH55_RS02555 or EH55_RS09295. MetaNetX MNXR2756.
- Isocitrate + Nicotinamide adenine dinucleotide phosphate ⇌ oxalatosuccinate(3-) + proton + Nicotinamide adenine dinucleotide phosphate - reduced in the cytosol. Isocitrate:NADP+ Oxidoreductase (Decarboxylating) Ec:1.1.1.42, encoded by EH55_RS07300. KEGG R01899; MetaNetX MNXR105340.
- oxalatosuccinate(3-) + proton → 2-Oxoglutarate + Carbon dioxide in the cytosol. Oxalosuccinate:NADP+ Oxidoreductase (Decarboxylating) Ec:1.1.1.42, encoded by EH55_RS07300. KEGG R00268; MetaNetX MNXR105305.